MapMan bin: RNA biosynthesis > transcriptional regulation > C2C2 transcription factor superfamily > transcription factor (BBX-CO)
Species: Malus domestica
Database: MapMan bin assignment (PLAZA 5.0)
Identifier: 15.5.1.2
Parent bin: RNA biosynthesis > transcriptional regulation > C2C2 transcription factor superfamily

Genes assigned to this bin (25):
- MD03G1059900
- MD03G1277600
- MD06G1215800
- MD08G1049600
- MD09G1019800
- MD09G1079200
- MD09G1104700
- MD09G1131800
- MD11G1063100
- MD11G1299600
- MD13G1034200
- MD13G1042200
- MD13G1125800
- MD13G1239300
- MD13G1263800
- MD14G1226400
- MD15G1045000
- MD16G1035900
- MD16G1043000
- MD16G1126400
- MD16G1248400
- MD16G1265000
- MD17G1020400
- MD17G1069600
- MD17G1119500
